Selenocysteinyl-tRNA(Sec) biosynthesis in Microbacterium ginsengisoli

Class: Aminoacyl-tRNA biosynthesis. Proteins placed by automatic annotation (unreviewed entries).

Sub-pathway: L-seryl-tRNA(Sec) from L-serine and tRNA(Sec)
Step 1 of 1: serine--tRNA ligase (EC 6.1.1.11). Genes: serS (RR49_01137, A0A0F0LUQ8)
  tRNA(Ser) + L-serine + ATP = L-seryl-tRNA(Ser) + AMP + diphosphate + H(+) [RHEA:12292]
  tRNA(Sec) + L-serine + ATP = L-seryl-tRNA(Sec) + AMP + diphosphate + H(+) [RHEA:42580]
